Organism: Brettanomyces naardenensis. Proteins placed by automatic annotation (unreviewed entries).

Sub-pathway: ergosterol from zymosterol
Step 1 of 5: sterol 24-C-methyltransferase (EC 2.1.1.41). Genes: BRENAR_LOCUS3163 (A0A448YNB8)
  zymosterol + S-adenosyl-L-methionine = fecosterol + S-adenosyl-L-homocysteine + H(+) [RHEA:21128]

Not placed at a step:
Other members. Genes: BRENAR_LOCUS3069 (A0A448YNA7)

Pathway: ergosterol biosynthesis (steroid metabolism) in Brettanomyces naardenensis.
